Organism: Halorhodospira halophila SL1. Proteins placed by automatic annotation (unreviewed entries).

Sub-pathway: pyridoxine 5'-phosphate from D-erythrose 4-phosphate
Step 3 of 5: phosphoserine transaminase (EC 2.6.1.52). Genes: serC (Hhal_0570, A1WUJ4)
  4-(phosphooxy)-L-threonine + 2-oxoglutarate = (R)-3-hydroxy-2-oxo-4-phosphooxybutanoate + L-glutamate [RHEA:16573]
  O-phospho-L-serine + 2-oxoglutarate = 3-phosphooxypyruvate + L-glutamate [RHEA:14329]
Step 4 of 5: 4-hydroxythreonine-4-phosphate dehydrogenase (EC 1.1.1.262). Genes: pdxA (Hhal_1022, A1WVT6)
  4-(phosphooxy)-L-threonine + NAD(+) = 3-amino-2-oxopropyl phosphate + CO2 + NADH [RHEA:32275]
Step 5 of 5: pyridoxine 5'-phosphate synthase (EC 2.6.99.2). Genes: pdxJ (Hhal_0031, A1WT14)
  3-amino-2-oxopropyl phosphate + 1-deoxy-D-xylulose 5-phosphate = pyridoxine 5'-phosphate + phosphate + 2 H2O + H(+) [RHEA:15265]

Pathway: pyridoxine 5'-phosphate biosynthesis (cofactor biosynthesis) in Halorhodospira halophila SL1.
